Glycolysis in Halomonas desiderata SP1
Subsystem of EMBL GEMs Halomonas desiderata SP1, a genome-scale metabolic model of Halomonas desiderata SP1. It holds 3 reactions and 2 genes.
The model file names no subsystems; reactions are grouped by the subsystem or pathway that their identifiers have in BiGG, VMH, KEGG or MetaCyc, so a group may be only a fragment of its pathway.

reaction | equation | compartment | EC | gene rule | PMID
Dehydrogluconokinase | ATP + 2 H+ + 2-Dehydro-D-gluconate → ADP + 6-Phospho-2-dehydro-D-gluconate | cytosol | 2.7.1.13 | WP_086510996.1 | -
Phosphogluconate 2 dehydrogenase | Nicotinamide adenine dinucleotide phosphate - reduced + 6-Phospho-2-dehydro-D-gluconate ⇌ 6-Phospho-D-gluconate + 2 H+ + Nicotinamide adenine dinucleotide phosphate | cytosol | 1.1.1.43 | C4S71_RS18985 [WP_086509103_1] | -
GADktpp | Flavin adenine dinucleotide oxidized [cytosol] + D-Gluconate [periplasm] ⇌ Flavin adenine dinucleotide reduced [cytosol] + 2-Dehydro-D-gluconate [periplasm] | several | 1.1.99.3 | - | -